MapMan bin: Protein modification > lipidation > Cys-linked prenylation > type-I protein prenyltransferase complex > subunit alpha
Species: Galdieria sulphuraria
Database: MapMan bin assignment (Mercator4 X4, Ensembl Plants 39)
Identifier: 18.7.2.1.1
Parent bin: Protein modification > lipidation > Cys-linked prenylation > type-I protein prenyltransferase complex

Genes assigned to this bin (1):
- Gasu_14150 (farnesyltransferase / geranylgeranyltransferase)
